Organism: Chlamydia felis Fe/C-56. Proteins placed by automatic annotation (unreviewed entries).

Member: UDP-N-acetylglucosamine 1-carboxyvinyltransferase (EC 2.5.1.7). Genes: murA (CF0836, Q253D0)
  phosphoenolpyruvate + UDP-N-acetyl-alpha-D-glucosamine = UDP-N-acetyl-3-O-(1-carboxyvinyl)-alpha-D-glucosamine + phosphate [RHEA:18681]
Member: UDP-N-acetylmuramate--L-alanine ligase (EC 6.3.2.8); D-alanine--D-alanine ligase (EC 6.3.2.4). Genes: mudD (CF0153, Q255W3)
  UDP-N-acetyl-alpha-D-muramate + L-alanine + ATP = UDP-N-acetyl-alpha-D-muramoyl-L-alanine + ADP + phosphate + H(+) [RHEA:23372]
  2 D-alanine + ATP = D-alanyl-D-alanine + ADP + phosphate + H(+) [RHEA:11224]
Member: UDP-N-acetylmuramoyl-tripeptide--D-alanyl-D-alanine ligase (EC 6.3.2.10). Genes: murF (CF0147, Q255W9)
  D-alanyl-D-alanine + UDP-N-acetyl-alpha-D-muramoyl-L-alanyl-gamma-D-glutamyl-meso-2,6-diaminopimelate + ATP = UDP-N-acetyl-alpha-D-muramoyl-L-alanyl-gamma-D-glutamyl-meso-2,6-diaminopimeloyl-D-alanyl-D-alanine + ADP + phosphate + H(+) [RHEA:28374]

Pathway: peptidoglycan biosynthesis (cell wall biogenesis) in Chlamydia felis Fe/C-56.
